Organism: Leisingera methylohalidivorans DSM 14336. Proteins placed by automatic annotation (unreviewed entries).

Member: anhydro-N-acetylmuramic acid kinase (EC 2.7.1.170). Genes: anmK (METH_10835, V9VW50)
  1,6-anhydro-N-acetyl-beta-muramate + ATP + H2O = N-acetyl-D-muramate 6-phosphate + ADP + H(+) [RHEA:24952]

Pathway: 1,6-anhydro-N-acetylmuramate degradation (amino-sugar metabolism) in Leisingera methylohalidivorans DSM 14336.
